L-isoleucine biosynthesis in Vibrio hepatarius

Class: Amino-acid biosynthesis. Proteins placed by automatic annotation (unreviewed entries).

Sub-pathway: 2-oxobutanoate from L-threonine
Step 1 of 1: threonine ammonia-lyase (EC 4.3.1.19). Genes: ilvA (AKJ31_05140, A0A0M0I368)
  L-threonine = 2-oxobutanoate + NH4(+) [RHEA:22108]

Sub-pathway: L-isoleucine from 2-oxobutanoate
Step 1 of 4: acetolactate synthase (EC 2.2.1.6). Genes: AKJ31_10655 (A0A0M0I0L7), ilvH (AKJ31_10650, A0A0M0I1T6), AKJ31_05160 (A0A0M0I490)
  2 pyruvate + H(+) = (2S)-2-acetolactate + CO2 [RHEA:25249]
Step 2 of 4: ketol-acid reductoisomerase (NADP(+)) (EC 1.1.1.86); ketol-acid reductoisomerase [NAD(P)(+)] (EC 1.1.1.383). Genes: ilvC (AKJ31_21070, A0A0M0HVI6)
  (2R)-2,3-dihydroxy-3-methylbutanoate + NADP(+) = (2S)-2-acetolactate + NADPH + H(+) [RHEA:22068]
  (2R,3R)-2,3-dihydroxy-3-methylpentanoate + NADP(+) = (S)-2-ethyl-2-hydroxy-3-oxobutanoate + NADPH + H(+) [RHEA:13493]
Step 3 of 4: dihydroxy-acid dehydratase (EC 4.2.1.9). Genes: ilvD (AKJ31_05145, A0A0M0I335)
  (2R,3R)-2,3-dihydroxy-3-methylpentanoate = (S)-3-methyl-2-oxopentanoate + H2O [RHEA:27694]
  (2R)-2,3-dihydroxy-3-methylbutanoate = 3-methyl-2-oxobutanoate + H2O [RHEA:24809]
Step 4 of 4: branched-chain-amino-acid transaminase (EC 2.6.1.42). Genes: ilvE (AKJ31_05150, A0A0M0I344)
  L-valine + 2-oxoglutarate = 3-methyl-2-oxobutanoate + L-glutamate [RHEA:24813]
  L-isoleucine + 2-oxoglutarate = (S)-3-methyl-2-oxopentanoate + L-glutamate [RHEA:24801]
  L-leucine + 2-oxoglutarate = 4-methyl-2-oxopentanoate + L-glutamate [RHEA:18321]
